Acetyl-CoA biosynthesis in Caenorhabditis remanei

Class: Metabolic intermediate biosynthesis. Proteins placed by automatic annotation (unreviewed entries).

Sub-pathway: acetyl-CoA from acetate
Step 1 of 2: acetate kinase (EC 2.7.2.1). Genes: CRE_06255 (E3NU68)
  acetate + ATP = acetyl phosphate + ADP [RHEA:11352]
